Clusters of the STRING functional association network
Organism: Laodelphax striatellus

Mixed, incl. Role of ABL in ROBO-SLIT signaling, and Zwei Ig domain protein zig-8: A0A482WKV7 (Uncharacterized protein); A0A482WUV2 (Uncharacterized protein); A0A482WVA9 (Uncharacterized protein); A0A482WXA1 (Tetraspanin); A0A482WZP6 (Ig-like domain-containing protein); A0A482X1Z2 (Uncharacterized protein); A0A482X758 (Uncharacterized protein); A0A482XCA8 (Uncharacterized protein); A0A482XDH0 (Fibronectin type-III domain-containing protein); A0A482XEQ4 (Uncharacterized protein); A0A482XG92 (Uncharacterized protein); A0A482XGK1 (Uncharacterized protein); A0A482XNM9 (Ig-like domain-containing protein); A0A482XR03 (Uncharacterized protein); A0A482XTC7 (Uncharacterized protein)
Mixed, incl. Tetraspanin, conserved site, and Role of ABL in ROBO-SLIT signaling: A0A482WUV2 (Uncharacterized protein); A0A482WVA9 (Uncharacterized protein); A0A482WXA1 (Tetraspanin); A0A482WZP6 (Ig-like domain-containing protein); A0A482X758 (Uncharacterized protein); A0A482XG92 (Uncharacterized protein)
Axon guidance receptor activity, and RAC2 GTPase cycle: A0A482WKV7 (Uncharacterized protein); A0A482X1Z2 (Uncharacterized protein); A0A482XNM9 (Ig-like domain-containing protein); A0A482XR03 (Uncharacterized protein); A0A482XTC7 (Uncharacterized protein)
Mixed, incl. Axon guidance receptor activity, and Immunoglobulin domain: A0A482WPJ1 (Uncharacterized protein); A0A482X1Q7 (Uncharacterized protein); A0A482X778 (Uncharacterized protein); A0A482XA93 (Uncharacterized protein); A0A482XJT6 (Uncharacterized protein); A0A482XRD3 (Uncharacterized protein)
Axon guidance receptor activity, and Zwei Ig domain protein zig-8: A0A482WRS2 (Fibronectin type-III domain-containing protein); A0A482X796 (Uncharacterized protein); A0A482XBH6 (Uncharacterized protein); A0A482XED6 (Ig-like domain-containing protein); A0A482XLP8 (Uncharacterized protein); A0A482XPN9 (Uncharacterized protein)
Mixed, incl. Role of ABL in ROBO-SLIT signaling, and CD80-like, immunoglobulin C2-set: A0A482WGR1 (Uncharacterized protein); A0A482WJ36 (ZP domain-containing protein); A0A482WST2 (Uncharacterized protein); A0A482WVN8 (Ig-like domain-containing protein); A0A482WYM1 (Uncharacterized protein); A0A482X1R1 (Uncharacterized protein); A0A482X4T4 (Uncharacterized protein); A0A482X797 (Uncharacterized protein); A0A482X816 (Uncharacterized protein); A0A482XAP1 (Uncharacterized protein); A0A482XB15 (Uncharacterized protein); A0A482XD37 (Uncharacterized protein); A0A482XDQ8 (Uncharacterized protein); A0A482XDR6 (Uncharacterized protein); A0A482XGA9 (Uncharacterized protein); A0A482XGY0 (Uncharacterized protein); A0A482XKS8 (Uncharacterized protein); A0A482XMY6 (Uncharacterized protein); A0A482XPG8 (Uncharacterized protein); A0A482XPJ8 (Uncharacterized protein); A0A482XRT5 (Uncharacterized protein); A0A482XS08 (Uncharacterized protein); A0A482XSE8 (Uncharacterized protein); A0A482XVK8 (Uncharacterized protein); A0A482XZ50 (Uncharacterized protein)
Mixed, incl. Role of ABL in ROBO-SLIT signaling, and Fucolectin tachylectin-4 pentraxin-1: A0A482WJ36 (ZP domain-containing protein); A0A482WYM1 (Uncharacterized protein); A0A482X1R1 (Uncharacterized protein); A0A482X4T4 (Uncharacterized protein); A0A482X797 (Uncharacterized protein); A0A482X816 (Uncharacterized protein); A0A482XB15 (Uncharacterized protein); A0A482XD37 (Uncharacterized protein); A0A482XDQ8 (Uncharacterized protein); A0A482XDR6 (Uncharacterized protein); A0A482XGA9 (Uncharacterized protein); A0A482XGY0 (Uncharacterized protein); A0A482XPG8 (Uncharacterized protein); A0A482XPJ8 (Uncharacterized protein); A0A482XRT5 (Uncharacterized protein); A0A482XS08 (Uncharacterized protein); A0A482XSE8 (Uncharacterized protein); A0A482XVK8 (Uncharacterized protein); A0A482XZ50 (Uncharacterized protein)
Mixed, incl. Fucolectin tachylectin-4 pentraxin-1, and Zona pellucida (ZP) domain: A0A482WJ36 (ZP domain-containing protein); A0A482WYM1 (Uncharacterized protein); A0A482X1R1 (Uncharacterized protein); A0A482X4T4 (Uncharacterized protein); A0A482X816 (Uncharacterized protein); A0A482XD37 (Uncharacterized protein); A0A482XDQ8 (Uncharacterized protein); A0A482XDR6 (Uncharacterized protein); A0A482XPJ8 (Uncharacterized protein); A0A482XRT5 (Uncharacterized protein); A0A482XSE8 (Uncharacterized protein); A0A482XVK8 (Uncharacterized protein); A0A482XZ50 (Uncharacterized protein)
Mixed, incl. Fucolectin tachylectin-4 pentraxin-1, and Zona pellucida, ZP-C domain: A0A482WJ36 (ZP domain-containing protein); A0A482X4T4 (Uncharacterized protein); A0A482XRT5 (Uncharacterized protein); A0A482XSE8 (Uncharacterized protein); A0A482XVK8 (Uncharacterized protein)
PMP-22/EMP/MP20/Claudin tight junction, and Role of ABL in ROBO-SLIT signaling: A0A482WFK8 (Uncharacterized protein); A0A482WFL7 (Uncharacterized protein); A0A482WHP8 (Uncharacterized protein); A0A482WLT7 (Uncharacterized protein); A0A482XDW3 (Uncharacterized protein)
Mixed, incl. Laminin binding, and Initial triggering of complement: A0A482WXY8 (Uncharacterized protein); A0A482WYU9 (Ig-like domain-containing protein); A0A482XGI5 (Uncharacterized protein); A0A482XKJ4 (Uncharacterized protein); A0A482XQQ8 (Uncharacterized protein); A0A482XRV8 (Uncharacterized protein)
Mixed, incl. Trypsin, and Axon guidance receptor activity: A0A482WMJ1 (Peptidase S1 domain-containing protein); A0A482WQ32 (Uncharacterized protein); A0A482WT51 (Uncharacterized protein); A0A482WTE4 (Uncharacterized protein); A0A482WWG5 (Uncharacterized protein); A0A482WY57 (Peptidase S1 domain-containing protein); A0A482XB32 (Uncharacterized protein); A0A482XE48 (Uncharacterized protein); A0A482XFM8 (BPTI/Kunitz inhibitor domain-containing protein); A0A482XGM3 (Uncharacterized protein); A0A482XGS8 (Peptidase S1 domain-containing protein); A0A482XIP1 (Uncharacterized protein); A0A482XIT9 (Peptidase S1 domain-containing protein); A0A482XJS0 (Uncharacterized protein); A0A482XLS5 (Uncharacterized protein); A0A482XNJ5 (Uncharacterized protein); A0A482XPS0 (Uncharacterized protein); A0A482XT55 (Fibronectin type-III domain-containing protein)
Mixed, incl. Axon guidance receptor activity, and Pancreatic trypsin inhibitor Kunitz domain: A0A482WMJ1 (Peptidase S1 domain-containing protein); A0A482WQ32 (Uncharacterized protein); A0A482WT51 (Uncharacterized protein); A0A482WTE4 (Uncharacterized protein); A0A482WWG5 (Uncharacterized protein); A0A482WY57 (Peptidase S1 domain-containing protein); A0A482XB32 (Uncharacterized protein); A0A482XFM8 (BPTI/Kunitz inhibitor domain-containing protein); A0A482XIP1 (Uncharacterized protein); A0A482XIT9 (Peptidase S1 domain-containing protein); A0A482XJS0 (Uncharacterized protein); A0A482XLS5 (Uncharacterized protein); A0A482XT55 (Fibronectin type-III domain-containing protein)
Transmission of nerve impulse, and Immunoglobulin I-set domain: A0A482WT51 (Uncharacterized protein); A0A482WTE4 (Uncharacterized protein); A0A482WWG5 (Uncharacterized protein); A0A482XB32 (Uncharacterized protein); A0A482XLS5 (Uncharacterized protein)
Mixed, incl. Signalling to ERKs, and Negative regulation of small GTPase mediated signal transduction: A0A482WDU4 (Uncharacterized protein); A0A482WHT0 (Uncharacterized protein); A0A482WHV1 (Uncharacterized protein); A0A482WHZ7 (Uncharacterized protein); A0A482WKH9 (PH domain-containing protein); A0A482WLS8 (14_3_3 domain-containing protein); A0A482WLY6 (Protein kinase domain-containing protein); A0A482WMW0 (14_3_3 domain-containing protein); A0A482WNW1 (Uncharacterized protein); A0A482WRY9 (Uncharacterized protein); A0A482WTR0 (14_3_3 domain-containing protein); A0A482WU62 (Uncharacterized protein); A0A482WUJ0 (Uncharacterized protein); A0A482WUP6 (Uncharacterized protein); A0A482WUX5 (DUF3498 domain-containing protein); A0A482WVE6 (Uncharacterized protein); A0A482WXN4 (Protein kinase domain-containing protein); A0A482WYH6 (Uncharacterized protein); A0A482WZ45 (Uncharacterized protein); A0A482X2F7 (Uncharacterized protein); A0A482X2R1 (Uncharacterized protein); A0A482X4Q1 (BHLH domain-containing protein); A0A482X5Y3 (Uncharacterized protein); A0A482X6B2 (Uncharacterized protein); A0A482X6J5 (WH1 domain-containing protein); A0A482X9F6 (14_3_3 domain-containing protein); A0A482XA21 (Uncharacterized protein); A0A482XBN7 (Uncharacterized protein); A0A482XC55 (Protein kinase C); A0A482XCI4 (Uncharacterized protein); A0A482XG62 (Uncharacterized protein); A0A482XH10 (Uncharacterized protein); A0A482XH77 (DDE_Tnp_1_7 domain-containing protein); A0A482XHT1 (Uncharacterized protein); A0A482XIE1 (Protein kinase domain-containing protein); A0A482XM42 (Uncharacterized protein); A0A482XN09 (Uncharacterized protein); A0A482XPG6 (Uncharacterized protein); A0A482XQS7 (CSD_1 domain-containing protein); A0A482XRT7 (Uncharacterized protein); A0A482XSB0 (Uncharacterized protein); A0A482XT23 (Uncharacterized protein); A0A482XTA8 (Uncharacterized protein); A0A482XV31 (Protein kinase domain-containing protein)
Trypsin, and Activation of C3 and C5: A0A482XE48 (Uncharacterized protein); A0A482XGM3 (Uncharacterized protein); A0A482XGS8 (Peptidase S1 domain-containing protein); A0A482XNJ5 (Uncharacterized protein); A0A482XPS0 (Uncharacterized protein)
Mixed, incl. Small GTPase, Ras-type, and Ras GTPase-activating protein: A0A482WDU4 (Uncharacterized protein); A0A482WHT0 (Uncharacterized protein); A0A482WKH9 (PH domain-containing protein); A0A482WRY9 (Uncharacterized protein); A0A482WU62 (Uncharacterized protein); A0A482WUJ0 (Uncharacterized protein); A0A482WUX5 (DUF3498 domain-containing protein); A0A482WVE6 (Uncharacterized protein); A0A482WYH6 (Uncharacterized protein); A0A482WZ45 (Uncharacterized protein); A0A482X2R1 (Uncharacterized protein); A0A482X5Y3 (Uncharacterized protein); A0A482X6B2 (Uncharacterized protein); A0A482X6J5 (WH1 domain-containing protein); A0A482XA21 (Uncharacterized protein); A0A482XBN7 (Uncharacterized protein); A0A482XG62 (Uncharacterized protein); A0A482XH10 (Uncharacterized protein); A0A482XH77 (DDE_Tnp_1_7 domain-containing protein); A0A482XHT1 (Uncharacterized protein); A0A482XM42 (Uncharacterized protein); A0A482XN09 (Uncharacterized protein); A0A482XQS7 (CSD_1 domain-containing protein); A0A482XSB0 (Uncharacterized protein); A0A482XTA8 (Uncharacterized protein)
Mixed, incl. DSCAM interactions, and DDE transposase sub-family: A0A482WG65 (Ig-like domain-containing protein); A0A482WHC4 (Uncharacterized protein); A0A482WHI1 (Uncharacterized protein); A0A482WIF5 (Uncharacterized protein); A0A482WJ31 (Uncharacterized protein); A0A482WK03 (Uncharacterized protein); A0A482WK98 (Uncharacterized protein); A0A482WNT6 (DDE Tnp4 domain-containing protein); A0A482WT91 (Uncharacterized protein); A0A482WV66 (Ig-like domain-containing protein); A0A482WVE4 (DDE Tnp4 domain-containing protein); A0A482X5D3 (Uncharacterized protein); A0A482X6F6 (Uncharacterized protein); A0A482X6W2 (Uncharacterized protein); A0A482X7H1 (Ig-like domain-containing protein); A0A482X8C7 (Uncharacterized protein); A0A482XDM1 (DDE Tnp4 domain-containing protein); A0A482XEV5 (Uncharacterized protein); A0A482XGA7 (Uncharacterized protein); A0A482XIW7 (Ig-like domain-containing protein)
Mixed, incl. DDE transposase sub-family, and Nephrin family interactions: A0A482WG65 (Ig-like domain-containing protein); A0A482WHC4 (Uncharacterized protein); A0A482WHI1 (Uncharacterized protein); A0A482WJ31 (Uncharacterized protein); A0A482WK98 (Uncharacterized protein); A0A482WNT6 (DDE Tnp4 domain-containing protein); A0A482WV66 (Ig-like domain-containing protein); A0A482WVE4 (DDE Tnp4 domain-containing protein); A0A482X5D3 (Uncharacterized protein); A0A482X6W2 (Uncharacterized protein); A0A482X7H1 (Ig-like domain-containing protein); A0A482X8C7 (Uncharacterized protein); A0A482XDM1 (DDE Tnp4 domain-containing protein); A0A482XGA7 (Uncharacterized protein)
DDE transposase sub-family, and DSCAM interactions: A0A482WG65 (Ig-like domain-containing protein); A0A482WHC4 (Uncharacterized protein); A0A482WNT6 (DDE Tnp4 domain-containing protein); A0A482WV66 (Ig-like domain-containing protein); A0A482X5D3 (Uncharacterized protein); A0A482XDM1 (DDE Tnp4 domain-containing protein)
Mixed, incl. Ras GTPase-activating protein, and Activation of RAS in B cells: A0A482WRY9 (Uncharacterized protein); A0A482WUJ0 (Uncharacterized protein); A0A482WYH6 (Uncharacterized protein); A0A482WZ45 (Uncharacterized protein); A0A482X2R1 (Uncharacterized protein); A0A482X5Y3 (Uncharacterized protein); A0A482X6J5 (WH1 domain-containing protein); A0A482XA21 (Uncharacterized protein); A0A482XH10 (Uncharacterized protein); A0A482XH77 (DDE_Tnp_1_7 domain-containing protein); A0A482XM42 (Uncharacterized protein); A0A482XN09 (Uncharacterized protein); A0A482XQS7 (CSD_1 domain-containing protein)
Ras GTPase-activating protein, conserved site, and Small GTPase, Ras-type: A0A482WUJ0 (Uncharacterized protein); A0A482WZ45 (Uncharacterized protein); A0A482X2R1 (Uncharacterized protein); A0A482X5Y3 (Uncharacterized protein); A0A482XH10 (Uncharacterized protein)
Carboxylesterase, type B, and Integral component of synaptic membrane: A0A482WF36 (COesterase domain-containing protein); A0A482WF68 (COesterase domain-containing protein); A0A482WF91 (COesterase domain-containing protein); A0A482WFM2 (COesterase domain-containing protein); A0A482WFY2 (COesterase domain-containing protein); A0A482WIZ8 (Carboxylic ester hydrolase); A0A482WLP2 (LAM_G_DOMAIN domain-containing protein); A0A482WM41 (Peptidase_M28 domain-containing protein); A0A482WP60 (Uncharacterized protein); A0A482WPE3 (Ig-like domain-containing protein); A0A482WST0 (Uncharacterized protein); A0A482WSU0 (COesterase domain-containing protein); A0A482WUS0 (Uncharacterized protein); A0A482WUS4 (COesterase domain-containing protein); A0A482WV47 (COesterase domain-containing protein); A0A482WV80 (Uncharacterized protein); A0A482WVT5 (COesterase domain-containing protein); A0A482WW26 (Carboxylic ester hydrolase); A0A482WXL3 (COesterase domain-containing protein); A0A482WXW0 (Uncharacterized protein); A0A482WXZ4 (G_PROTEIN_RECEP_F1_2 domain-containing protein); A0A482WYA2 (COesterase domain-containing protein); A0A482WZH3 (Uncharacterized protein); A0A482WZR5 (COesterase domain-containing protein); A0A482X0E3 (Uncharacterized protein); A0A482X0S9 (COesterase domain-containing protein); A0A482X0Y6 (Carboxylic ester hydrolase); A0A482X1L9 (COesterase domain-containing protein); A0A482X2K8 (MFS domain-containing protein); A0A482X3T1 (Uncharacterized protein); A0A482X3Y9 (Carboxylic ester hydrolase); A0A482X7B5 (Carboxylic ester hydrolase); A0A482X7K1 (Carboxylic ester hydrolase); A0A482XBB9 (Uncharacterized protein); A0A482XF73 (COesterase domain-containing protein); A0A482XFI0 (Carboxylic ester hydrolase); A0A482XG19 (Carboxylic ester hydrolase); A0A482XHU0 (MsrB domain-containing protein); A0A482XHZ0 (COesterase domain-containing protein); A0A482XI92 (Carboxylic ester hydrolase); A0A482XJZ7 (Uncharacterized protein); A0A482XKI1 (Uncharacterized protein); A0A482XKU5 (COesterase domain-containing protein); A0A482XLC8 (Peptidase_M28 domain-containing protein); A0A482XN90 (Uncharacterized protein); A0A482XNH8 (Uncharacterized protein); A0A482XPA2 (Uncharacterized protein); A0A482XPA3 (Carboxylic ester hydrolase); A0A482XPG2 (Uncharacterized protein); A0A482XQ58 (COesterase domain-containing protein); A0A482XQW1 (Carboxylic ester hydrolase); A0A482XS67 (Uncharacterized protein); A0A482XSF3 (COesterase domain-containing protein); A0A482XSG1 (COesterase domain-containing protein); A0A482XSH2 (Carboxylic ester hydrolase); A0A482XTH5 (Carboxylic ester hydrolase); A0A482XX95 (COesterase domain-containing protein); A0A482XXD1 (Carboxylic ester hydrolase)
Carboxylesterase, type B, and Terpenoid transport: A0A482WF36 (COesterase domain-containing protein); A0A482WF68 (COesterase domain-containing protein); A0A482WF91 (COesterase domain-containing protein); A0A482WFM2 (COesterase domain-containing protein); A0A482WFY2 (COesterase domain-containing protein); A0A482WIZ8 (Carboxylic ester hydrolase); A0A482WLP2 (LAM_G_DOMAIN domain-containing protein); A0A482WPE3 (Ig-like domain-containing protein); A0A482WST0 (Uncharacterized protein); A0A482WUS0 (Uncharacterized protein); A0A482WUS4 (COesterase domain-containing protein); A0A482WV47 (COesterase domain-containing protein); A0A482WV80 (Uncharacterized protein); A0A482WVT5 (COesterase domain-containing protein); A0A482WW26 (Carboxylic ester hydrolase); A0A482WXL3 (COesterase domain-containing protein); A0A482WXW0 (Uncharacterized protein); A0A482WXZ4 (G_PROTEIN_RECEP_F1_2 domain-containing protein); A0A482WYA2 (COesterase domain-containing protein); A0A482WZR5 (COesterase domain-containing protein); A0A482X0S9 (COesterase domain-containing protein); A0A482X0Y6 (Carboxylic ester hydrolase); A0A482X1L9 (COesterase domain-containing protein); A0A482X3T1 (Uncharacterized protein); A0A482X3Y9 (Carboxylic ester hydrolase); A0A482X7B5 (Carboxylic ester hydrolase); A0A482X7K1 (Carboxylic ester hydrolase); A0A482XBB9 (Uncharacterized protein); A0A482XF73 (COesterase domain-containing protein); A0A482XFI0 (Carboxylic ester hydrolase); A0A482XG19 (Carboxylic ester hydrolase); A0A482XHZ0 (COesterase domain-containing protein); A0A482XI92 (Carboxylic ester hydrolase); A0A482XKI1 (Uncharacterized protein); A0A482XKU5 (COesterase domain-containing protein); A0A482XPA2 (Uncharacterized protein); A0A482XPG2 (Uncharacterized protein); A0A482XQ58 (COesterase domain-containing protein); A0A482XQW1 (Carboxylic ester hydrolase); A0A482XS67 (Uncharacterized protein); A0A482XSF3 (COesterase domain-containing protein); A0A482XSG1 (COesterase domain-containing protein); A0A482XSH2 (Carboxylic ester hydrolase); A0A482XX95 (COesterase domain-containing protein)
Carboxylesterase, type B: A0A482WF68 (COesterase domain-containing protein); A0A482WF91 (COesterase domain-containing protein); A0A482WFM2 (COesterase domain-containing protein); A0A482WLP2 (LAM_G_DOMAIN domain-containing protein); A0A482WPE3 (Ig-like domain-containing protein); A0A482WUS4 (COesterase domain-containing protein); A0A482WV47 (COesterase domain-containing protein); A0A482WVT5 (COesterase domain-containing protein); A0A482WW26 (Carboxylic ester hydrolase); A0A482WXL3 (COesterase domain-containing protein); A0A482WXW0 (Uncharacterized protein); A0A482WXZ4 (G_PROTEIN_RECEP_F1_2 domain-containing protein); A0A482WYA2 (COesterase domain-containing protein); A0A482WZR5 (COesterase domain-containing protein); A0A482X0S9 (COesterase domain-containing protein); A0A482X0Y6 (Carboxylic ester hydrolase); A0A482X1L9 (COesterase domain-containing protein); A0A482X3Y9 (Carboxylic ester hydrolase); A0A482X7B5 (Carboxylic ester hydrolase); A0A482X7K1 (Carboxylic ester hydrolase); A0A482XBB9 (Uncharacterized protein); A0A482XF73 (COesterase domain-containing protein); A0A482XFI0 (Carboxylic ester hydrolase); A0A482XHZ0 (COesterase domain-containing protein); A0A482XI92 (Carboxylic ester hydrolase); A0A482XKI1 (Uncharacterized protein); A0A482XKU5 (COesterase domain-containing protein); A0A482XPA2 (Uncharacterized protein); A0A482XPG2 (Uncharacterized protein); A0A482XQ58 (COesterase domain-containing protein); A0A482XQW1 (Carboxylic ester hydrolase); A0A482XS67 (Uncharacterized protein); A0A482XSG1 (COesterase domain-containing protein); A0A482XSH2 (Carboxylic ester hydrolase); A0A482XX95 (COesterase domain-containing protein)
Carboxylesterase family, and Terpenoid transport: A0A482WFM2 (COesterase domain-containing protein); A0A482WLP2 (LAM_G_DOMAIN domain-containing protein); A0A482WUS4 (COesterase domain-containing protein); A0A482WV47 (COesterase domain-containing protein); A0A482WVT5 (COesterase domain-containing protein); A0A482WW26 (Carboxylic ester hydrolase); A0A482WXL3 (COesterase domain-containing protein); A0A482WXZ4 (G_PROTEIN_RECEP_F1_2 domain-containing protein); A0A482WYA2 (COesterase domain-containing protein); A0A482WZR5 (COesterase domain-containing protein); A0A482X0S9 (COesterase domain-containing protein); A0A482X0Y6 (Carboxylic ester hydrolase); A0A482X1L9 (COesterase domain-containing protein); A0A482X7B5 (Carboxylic ester hydrolase); A0A482X7K1 (Carboxylic ester hydrolase); A0A482XBB9 (Uncharacterized protein); A0A482XF73 (COesterase domain-containing protein); A0A482XFI0 (Carboxylic ester hydrolase); A0A482XHZ0 (COesterase domain-containing protein); A0A482XI92 (Carboxylic ester hydrolase); A0A482XPA2 (Uncharacterized protein); A0A482XPG2 (Uncharacterized protein); A0A482XQW1 (Carboxylic ester hydrolase); A0A482XSG1 (COesterase domain-containing protein); A0A482XSH2 (Carboxylic ester hydrolase); A0A482XX95 (COesterase domain-containing protein)
Carboxylesterase family, and Terpenoid transport: A0A482WFM2 (COesterase domain-containing protein); A0A482WLP2 (LAM_G_DOMAIN domain-containing protein); A0A482WUS4 (COesterase domain-containing protein); A0A482WV47 (COesterase domain-containing protein); A0A482WVT5 (COesterase domain-containing protein); A0A482WXL3 (COesterase domain-containing protein); A0A482WXZ4 (G_PROTEIN_RECEP_F1_2 domain-containing protein); A0A482WYA2 (COesterase domain-containing protein); A0A482WZR5 (COesterase domain-containing protein); A0A482X0S9 (COesterase domain-containing protein); A0A482X1L9 (COesterase domain-containing protein); A0A482X7B5 (Carboxylic ester hydrolase); A0A482X7K1 (Carboxylic ester hydrolase); A0A482XBB9 (Uncharacterized protein); A0A482XF73 (COesterase domain-containing protein); A0A482XFI0 (Carboxylic ester hydrolase); A0A482XI92 (Carboxylic ester hydrolase); A0A482XPA2 (Uncharacterized protein); A0A482XQW1 (Carboxylic ester hydrolase); A0A482XSG1 (COesterase domain-containing protein); A0A482XSH2 (Carboxylic ester hydrolase)
Mixed, incl. Cholinesterase activity, and Postsynaptic membrane assembly: A0A482WUS4 (COesterase domain-containing protein); A0A482WV47 (COesterase domain-containing protein); A0A482WVT5 (COesterase domain-containing protein); A0A482WXL3 (COesterase domain-containing protein); A0A482WYA2 (COesterase domain-containing protein); A0A482X0S9 (COesterase domain-containing protein); A0A482X1L9 (COesterase domain-containing protein); A0A482X7B5 (Carboxylic ester hydrolase); A0A482X7K1 (Carboxylic ester hydrolase); A0A482XBB9 (Uncharacterized protein); A0A482XF73 (COesterase domain-containing protein); A0A482XFI0 (Carboxylic ester hydrolase); A0A482XPA2 (Uncharacterized protein); A0A482XQW1 (Carboxylic ester hydrolase); A0A482XSG1 (COesterase domain-containing protein); A0A482XSH2 (Carboxylic ester hydrolase)
Cholinesterase activity, and Carboxylesterase type B, active site: A0A482WXL3 (COesterase domain-containing protein); A0A482WYA2 (COesterase domain-containing protein); A0A482X7B5 (Carboxylic ester hydrolase); A0A482X7K1 (Carboxylic ester hydrolase); A0A482XBB9 (Uncharacterized protein); A0A482XF73 (COesterase domain-containing protein); A0A482XFI0 (Carboxylic ester hydrolase); A0A482XQW1 (Carboxylic ester hydrolase); A0A482XSG1 (COesterase domain-containing protein); A0A482XSH2 (Carboxylic ester hydrolase)
Acetylcholinesterase activity: A0A482WXL3 (COesterase domain-containing protein); A0A482X7K1 (Carboxylic ester hydrolase); A0A482XBB9 (Uncharacterized protein); A0A482XFI0 (Carboxylic ester hydrolase); A0A482XQW1 (Carboxylic ester hydrolase)
Postsynaptic membrane assembly: A0A482WV47 (COesterase domain-containing protein); A0A482WVT5 (COesterase domain-containing protein); A0A482X0S9 (COesterase domain-containing protein); A0A482X1L9 (COesterase domain-containing protein); A0A482XPA2 (Uncharacterized protein)
Synapse maturation, and Carboxylesterase type B, conserved site: A0A482WF68 (COesterase domain-containing protein); A0A482WPE3 (Ig-like domain-containing protein); A0A482XKI1 (Uncharacterized protein); A0A482XQ58 (COesterase domain-containing protein); A0A482XS67 (Uncharacterized protein)
Alpha/beta hydrolase fold, and Sensory perception of salty taste: A0A482WFY2 (COesterase domain-containing protein); A0A482WIZ8 (Carboxylic ester hydrolase); A0A482WST0 (Uncharacterized protein); A0A482WV80 (Uncharacterized protein); A0A482XSF3 (COesterase domain-containing protein)
Mixed, incl. Carboxypeptidase Q, and Peptidase M28 family: A0A482WP60 (Uncharacterized protein); A0A482WSU0 (COesterase domain-containing protein); A0A482WZH3 (Uncharacterized protein); A0A482X0E3 (Uncharacterized protein); A0A482X2K8 (MFS domain-containing protein); A0A482XJZ7 (Uncharacterized protein); A0A482XLC8 (Peptidase_M28 domain-containing protein); A0A482XN90 (Uncharacterized protein); A0A482XNH8 (Uncharacterized protein); A0A482XTH5 (Carboxylic ester hydrolase)
